Organism: Leersia perrieri
Source: PlantRegMap
Method: promoter scan with the factor's binding motif, no further support

Genes with the motif in their promoter (540):
EPlLPEG00000000049, EPlLPEG00000000050, EPlLPEG00000000051, EPlLPEG00000000053, EPlLPEG00000000056, EPlLPEG00000000059, EPlLPEG00000000064, EPlLPEG00000000068, EPlLPEG00000000073, EPlLPEG00000000077, EPlLPEG00000000079, EPlLPEG00000000081, EPlLPEG00000000083, EPlLPEG00000000084, EPlLPEG00000000085, EPlLPEG00000000087, EPlLPEG00000000090, EPlLPEG00000000126, EPlLPEG00000000139, EPlLPEG00000000170, EPlLPEG00000000189, EPlLPEG00000000283, EPlLPEG00000000326, EPlLPEG00000000628, EPlLPEG00000000647,
EPlLPEG00000000672, EPlLPEG00000000966, EPlLPEG00000001011, EPlLPEG00000001015, EPlLPEG00000001391, EPlLPEG00000001395, EPlLPEG00000001415, EPlLPEG00000001421, EPlLPEG00000001422, EPlLPEG00000001423, EPlLPEG00000001425, EPlLPEG00000001427, EPlLPEG00000001429, EPlLPEG00000001461, EPlLPEG00000001489, EPlLPEG00000001563, EPlLPEG00000001609, EPlLPEG00000001625, EPlLPEG00000001630, EPlLPEG00000001750, EPlLPEG00000001776, LPERR01G00170, LPERR01G00180, LPERR01G00600, LPERR01G00690,
LPERR01G01410, LPERR01G02140, LPERR01G03600, LPERR01G03650, LPERR01G03740, LPERR01G03860, LPERR01G04400, LPERR01G04550, LPERR01G05140, LPERR01G05500, LPERR01G05820, LPERR01G06140, LPERR01G06750, LPERR01G07240, LPERR01G07620, LPERR01G07950, LPERR01G08360, LPERR01G08470, LPERR01G08640, LPERR01G08790, LPERR01G09070, LPERR01G09940, LPERR01G10860, LPERR01G12040, LPERR01G12160,
LPERR01G12220, LPERR01G14030, LPERR01G15080, LPERR01G17000, LPERR01G17240, LPERR01G17250, LPERR01G17900, LPERR01G18900, LPERR01G20590, LPERR01G21680, LPERR01G22860, LPERR01G24860, LPERR01G25150, LPERR01G28180, LPERR01G28990, LPERR01G31960, LPERR01G32120, LPERR01G32820, LPERR01G33640, LPERR01G34250, LPERR01G34400, LPERR01G34410, LPERR01G34570, LPERR01G36060, LPERR01G37120,
LPERR01G37540, LPERR01G38150, LPERR01G38970, LPERR01G39020, LPERR01G39030, LPERR01G39160, LPERR01G39290, LPERR01G39480, LPERR01G39810, LPERR01G39820, LPERR01G39900, LPERR02G00100, LPERR02G00140, LPERR02G01850, LPERR02G01920, LPERR02G02530, LPERR02G03420, LPERR02G03550, LPERR02G04030, LPERR02G04130, LPERR02G04800, LPERR02G05040, LPERR02G06050, LPERR02G07600, LPERR02G07870,
LPERR02G09610, LPERR02G10920, LPERR02G10970, LPERR02G11830, LPERR02G12260, LPERR02G12540, LPERR02G12910, LPERR02G14580, LPERR02G15270, LPERR02G17830, LPERR02G18370, LPERR02G18620, LPERR02G19950, LPERR02G20140, LPERR02G20280, LPERR02G20500, LPERR02G20770, LPERR02G20950, LPERR02G21560, LPERR02G22130, LPERR02G22480, LPERR02G22650, LPERR02G24700, LPERR02G25060, LPERR02G25630,
LPERR02G26310, LPERR02G26940, LPERR02G30710, LPERR02G31840, LPERR03G00560, LPERR03G00820, LPERR03G01510, LPERR03G03620, LPERR03G04210, LPERR03G05120, LPERR03G05430, LPERR03G06130, LPERR03G06450, LPERR03G09720, LPERR03G10050, LPERR03G10900, LPERR03G11930, LPERR03G12160, LPERR03G12870, LPERR03G13000, LPERR03G14070, LPERR03G15360, LPERR03G16210, LPERR03G16430, LPERR03G16930,
LPERR03G17290, LPERR03G17600, LPERR03G18850, LPERR03G18890, LPERR03G19210, LPERR03G19440, LPERR03G19990, LPERR03G21490, LPERR03G21790, LPERR03G23060, LPERR03G23110, LPERR03G23130, LPERR03G23490, LPERR03G23510, LPERR03G23840, LPERR03G24680, LPERR03G24700, LPERR03G25030, LPERR03G25360, LPERR03G26750, LPERR03G27400, LPERR03G27680, LPERR03G28920, LPERR03G29050, LPERR03G29150,
LPERR03G29380, LPERR03G29690, LPERR03G30570, LPERR03G31410, LPERR03G31850, LPERR03G31920, LPERR03G33070, LPERR03G33130, LPERR03G33600, LPERR03G34370, LPERR03G34390, LPERR03G35080, LPERR03G35220, LPERR03G35250, LPERR03G35380, LPERR03G35760, LPERR04G01320, LPERR04G01330, LPERR04G03720, LPERR04G03970, LPERR04G05190, LPERR04G05450, LPERR04G06510, LPERR04G06530, LPERR04G06890,
LPERR04G07150, LPERR04G07470, LPERR04G07770, LPERR04G08090, LPERR04G08670, LPERR04G08680, LPERR04G10530, LPERR04G10910, LPERR04G11410, LPERR04G11740, LPERR04G13210, LPERR04G13300, LPERR04G13420, LPERR04G14200, LPERR04G14910, LPERR04G15230, LPERR04G16120, LPERR04G19140, LPERR04G19820, LPERR04G20120, LPERR04G22990, LPERR04G23130, LPERR04G23640, LPERR04G25830, LPERR05G03290,
LPERR05G03970, LPERR05G05580, LPERR05G05860, LPERR05G06500, LPERR05G08110, LPERR05G08220, LPERR05G09040, LPERR05G09170, LPERR05G09650, LPERR05G09910, LPERR05G11760, LPERR05G13240, LPERR05G13530, LPERR05G13610, LPERR05G13790, LPERR05G14280, LPERR05G14530, LPERR05G14850, LPERR05G14940, LPERR05G15970, LPERR05G16590, LPERR05G16600, LPERR05G16830, LPERR05G17150, LPERR05G17350,
LPERR05G17510, LPERR05G17960, LPERR05G18010, LPERR05G18020, LPERR05G18370, LPERR05G18450, LPERR05G22480, LPERR05G23080, LPERR05G23270, LPERR05G23400, LPERR05G23700, LPERR06G00360, LPERR06G00440, LPERR06G00580, LPERR06G00790, LPERR06G00970, LPERR06G01050, LPERR06G01450, LPERR06G01520, LPERR06G02110, LPERR06G02120, LPERR06G02160, LPERR06G02170, LPERR06G02340, LPERR06G02610,
LPERR06G02860, LPERR06G03460, LPERR06G03470, LPERR06G03990, LPERR06G04130, LPERR06G04710, LPERR06G05000, LPERR06G05970, LPERR06G06740, LPERR06G07780, LPERR06G07870, LPERR06G09260, LPERR06G10610, LPERR06G10810, LPERR06G10910, LPERR06G10950, LPERR06G12100, LPERR06G12990, LPERR06G14410, LPERR06G14650, LPERR06G15580, LPERR06G16320, LPERR06G16450, LPERR06G16460, LPERR06G16630,
LPERR06G17490, LPERR06G17660, LPERR06G18290, LPERR06G18670, LPERR06G18950, LPERR06G20630, LPERR06G21260, LPERR06G21330, LPERR06G21510, LPERR06G22350, LPERR06G22780, LPERR07G00550, LPERR07G01680, LPERR07G02240, LPERR07G03040, LPERR07G03900, LPERR07G05720, LPERR07G05760, LPERR07G05790, LPERR07G06210, LPERR07G06370, LPERR07G07270, LPERR07G07290, LPERR07G08020, LPERR07G08270,
LPERR07G08640, LPERR07G09340, LPERR07G09420, LPERR07G09760, LPERR07G10260, LPERR07G10680, LPERR07G11020, LPERR07G13950, LPERR07G14860, LPERR07G14930, LPERR07G15100, LPERR07G15270, LPERR07G15950, LPERR07G16800, LPERR07G16890, LPERR07G18010, LPERR07G18130, LPERR07G20310, LPERR07G20420, LPERR07G20820, LPERR07G21450, LPERR07G22440, LPERR07G22600, LPERR07G22800, LPERR07G23310,
LPERR07G23340, LPERR07G23810, LPERR07G23910, LPERR08G00810, LPERR08G00830, LPERR08G00850, LPERR08G01530, LPERR08G01710, LPERR08G02820, LPERR08G03870, LPERR08G05280, LPERR08G05850, LPERR08G06030, LPERR08G06050, LPERR08G06540, LPERR08G07100, LPERR08G07640, LPERR08G09970, LPERR08G10010, LPERR08G10080, LPERR08G12360, LPERR08G12910, LPERR08G15080, LPERR08G15770, LPERR08G15800,
LPERR08G15900, LPERR08G16160, LPERR08G18030, LPERR08G18990, LPERR08G19110, LPERR08G19360, LPERR08G20240, LPERR08G20250, LPERR08G20270, LPERR08G20280, LPERR08G20310, LPERR09G00490, LPERR09G01240, LPERR09G01650, LPERR09G02240, LPERR09G02290, LPERR09G02460, LPERR09G03960, LPERR09G04060, LPERR09G04560, LPERR09G05030, LPERR09G05230, LPERR09G05450, LPERR09G05670, LPERR09G06520,
LPERR09G06670, LPERR09G06870, LPERR09G07200, LPERR09G07870, LPERR09G08550, LPERR09G08710, LPERR09G11260, LPERR09G11620, LPERR09G12880, LPERR09G12900, LPERR09G13770, LPERR09G14160, LPERR09G14230, LPERR09G14330, LPERR09G14980, LPERR09G15190, LPERR09G15410, LPERR09G15470, LPERR09G15620, LPERR09G15740, LPERR09G16090, LPERR09G16100, LPERR09G16280, LPERR10G00110, LPERR10G00470,
LPERR10G00590, LPERR10G01940, LPERR10G02330, LPERR10G04630, LPERR10G05230, LPERR10G05440, LPERR10G05630, LPERR10G05790, LPERR10G07140, LPERR10G07460, LPERR10G08790, LPERR10G08880, LPERR10G09280, LPERR10G12290, LPERR10G13170, LPERR10G13310, LPERR10G13330, LPERR10G14060, LPERR10G14920, LPERR10G15300, LPERR10G15410, LPERR11G00250, LPERR11G00670, LPERR11G01300, LPERR11G01830,
LPERR11G02960, LPERR11G03000, LPERR11G03360, LPERR11G03480, LPERR11G03830, LPERR11G04000, LPERR11G05730, LPERR11G05900, LPERR11G06280, LPERR11G06410, LPERR11G06860, LPERR11G07070, LPERR11G07910, LPERR11G08090, LPERR11G09750, LPERR11G09810, LPERR11G10150, LPERR11G11410, LPERR11G11480, LPERR11G11490, LPERR11G11500, LPERR11G11750, LPERR11G12320, LPERR11G12820, LPERR11G12860,
LPERR11G12960, LPERR11G13150, LPERR11G14270, LPERR11G14410, LPERR11G15450, LPERR11G15490, LPERR11G15750, LPERR11G17010, LPERR11G17020, LPERR11G17450, LPERR11G17540, LPERR11G17930, LPERR11G18010, LPERR11G19560, LPERR12G00170, LPERR12G00970, LPERR12G01270, LPERR12G01790, LPERR12G01970, LPERR12G03640, LPERR12G04580, LPERR12G04900, LPERR12G05830, LPERR12G07290, LPERR12G07550,
LPERR12G07820, LPERR12G08040, LPERR12G08920, LPERR12G09590, LPERR12G10160, LPERR12G12160, LPERR12G12240, LPERR12G13300, LPERR12G13580, LPERR12G13640, LPERR12G14050, LPERR12G15100, LPERR12G15800, LPERR12G16210, LPERR12G16520

Regulon: LPERR05G22620 targets
